Lagging strand synthesis

Organism: Zea mays
Source: Plant Reactome R-ZMA-9675885

Inferred computationally, by protein orthology, from the curated rice pathway; names of forms and residue numbers follow that pathway's proteins.

Part of: DNA strand Elongation

Steps in order:

Step 1: Formation of Okazaki fragments
Processive complex => Processive complex:Okazaki fragment
Takes place in: nucleoplasm
Catalysed by: DNA polymerase delta tetramer, DNA-directed DNA polymerase activity (EC 2.7.7.7)
Where:
  Processive complex = complex of DNA polymerase delta tetramer, RNA primer:DNA primer:origin duplex:PCNA homotrimer
  DNA polymerase delta tetramer = complex of LOC103654581, LOC100382167, Homologues of POLD3, Ghost homologue of POLD4
  Homologues of POLD3 = any of LOC100279971, LOC100194011
  RNA primer:DNA primer:origin duplex:PCNA homotrimer = complex of RNA primer:origin duplex:DNA primer, PCNA homotrimer
  RNA primer:origin duplex:DNA primer = complex of DNA primer, RNA primer:origin duplex:DNA polymerase alpha:primase complex
  RNA primer:origin duplex:DNA polymerase alpha:primase complex = complex of RNA primer, origin of replication, DNA polymerase alpha:primase
  DNA polymerase alpha:primase = complex of LOC100194009, LOC100191506, Homologues of POLA3, Ghost homologue of POLA4
  Homologues of POLA3 = any of LOC100191752, LOC100384853
  PCNA homotrimer = complex of 3 Homologues of PCNA
  Homologues of PCNA = any of PCNA, ZmPCNA2
  Processive complex:Okazaki fragment = complex of Processive complex, Okazaki fragment
Follows, from another pathway: Formation of Processive complex (in Leading strand synthesis)
Leads to: step 2

Step 2: Formation of Flap intermediate
Processive complex:Okazaki fragment => Processive complex:Okazaki fragment:Flap
Takes place in: nucleoplasm
Where:
  Processive complex:Okazaki fragment:Flap = complex of Processive complex:Okazaki fragment, Flap
Leads to: step 3

Step 3: Binding of RPA to the Flap
RPA-C + Processive complex:Okazaki fragment:Flap => Processive complex:Okazaki fragment:Flap:RPA heterotrimer
Takes place in: nucleoplasm
Where:
  RPA-C = complex of Ghost homologue of RPA3, Zm00001d035666, LOC100285013
  Processive complex:Okazaki fragment:Flap:RPA heterotrimer = complex of Processive complex:Okazaki fragment:Flap, RPA-C

Participating genes (12): LOC100191506, LOC100191752, LOC100194009, LOC100194011, LOC100279971, LOC100285013, LOC100382167, LOC100384853, LOC103654581, PCNA, Zm00001d035666, ZmPCNA2